Pathway: Sulfur relay system - Phenylobacterium zucineum
KEGG pathway pzu04122
Organism: Phenylobacterium zucineum (Prokaryotes > Bacteria > Alphaproteobacteria > Phenylobacterium)
The steps and any description are KEGG's general ones. This genome's genes are matched to them by orthology.
Class: Genetic Information Processing > Folding, sorting and degradation

## Interactions and regulation (reference wiring, genes placed by orthology)
- PHZ_c1721 [iscS] activates PHZ_c1629 [TST].
- PHZ_c1721 [iscS] activates PHZ_c1614 [tusA].
- PHZ_c0279 [moaD]/PHZ_c3270 [moaD] binds PHZ_c0032 [moeB].
- PHZ_c0279 [moaD]/PHZ_c3270 [moaD] activates PHZ_c0278 [MOCS2B].
- PHZ_c1721 [iscS] activates PHZ_c0032 [moeB].

## Genes
- PHZ_c1721: aminotransferase, class V [K04487; EC 2.8.1.7]
- PHZ_c1629: rhodanese family protein [K01011; EC 2.8.1.1, 2.8.1.2]
- PHZ_c1614: conserved hypothetical protein [K04085; EC 2.8.1.-]
- trmU (PHZ_c0792): tRNA (5-methylaminomethyl-2-thiouridylate)-methyltransferase [K00566; EC 2.8.1.13]
- PHZ_c0278: molybdopterin converting factor, subunit 2 [K03635; EC 2.8.1.12]
- moaA (PHZ_c0280): molybdenum cofactor biosynthesis protein A [K03639; EC 4.1.99.22]
- PHZ_c0279: molybdopterin converting factor,subunit 1 [K03636]
- PHZ_c3270: conserved hypothetical protein [K03636]
- PHZ_c0032: molybdopterin biosynthesis protein [K21029; EC 2.7.7.80]
- PHZ_c0276: molybdenum cofactor biosynthesis protein C [K03637; EC 4.6.1.17]
- PHZ_c0682: molybdopterin biosynthesis protein B [K03638; EC 2.7.7.75]
- moeB (PHZ_c0277): molybdopterin biosynthesis protein B [K03638; EC 2.7.7.75]
- thiS (PHZ_c1848): thiamine biosynthesis protein ThiS [K03154]
